Siroheme biosynthesis in Terasakiispira papahanaumokuakeensis

Class: Porphyrin-containing compound metabolism. Proteins placed by automatic annotation (unreviewed entries).

Sub-pathway: precorrin-2 from uroporphyrinogen III
Step 1 of 1: uroporphyrinogen-III C-methyltransferase (EC 2.1.1.107); precorrin-2 dehydrogenase (EC 1.3.1.76); sirohydrochlorin ferrochelatase (EC 4.99.1.4). Genes: cysG (BFW38_11835, A0A1E2VB15)
  uroporphyrinogen III + 2 S-adenosyl-L-methionine = precorrin-2 + 2 S-adenosyl-L-homocysteine + H(+) [RHEA:32459]
  precorrin-2 + NAD(+) = sirohydrochlorin + NADH + 2 H(+) [RHEA:15613]
  siroheme + 2 H(+) = sirohydrochlorin + Fe(2+) [RHEA:24360]
